Organism: Agrococcus jejuensis. Proteins placed by automatic annotation (unreviewed entries).

Sub-pathway: L-alanine and anthranilate from L-kynurenine
Step 1 of 1: kynureninase (EC 3.7.1.3). Genes: SAMN04489720_2310 (A0A1G8F334)
  L-kynurenine + H2O = anthranilate + L-alanine + H(+) [RHEA:16813]
  3-hydroxy-L-kynurenine + H2O = 3-hydroxyanthranilate + L-alanine + H(+) [RHEA:25143]

Pathway: L-kynurenine degradation (amino-acid degradation) in Agrococcus jejuensis.
